Enterobacter sp. ECC-019

Carbohydrate-active enzymes of this genome, by CAZy family (locus or protein name [GenBank protein]).
Taxonomy ID: 3116478
Lineage: cellular organisms; Bacteria; Pseudomonadati; Pseudomonadota; Gammaproteobacteria; Enterobacterales; Enterobacteriaceae; Enterobacter; unclassified Enterobacter
Glycoside Hydrolases (GH) in 67 proteins; GlycosylTransferases (GT) in 44 proteins; Carbohydrate Esterases (CE) in 7 proteins; Carbohydrate-Binding Modules (CBM) in 13 proteins

GH1 (6): V1566_21275 [XJE84725.1]; V1566_09840 [XJE86881.1]; V1566_01935 [XJE85426.1]; V1566_22095 (BglA) [XJE84876.1]; V1566_03145 [XJE85644.1]; V1566_19680 [XJE84429.1]
GH2 (1): V1566_08090 [XJE86559.1]
GH3 (3): V1566_18315 (BglX) [XJE84172.1]; V1566_11735 (NagZ) [XJE87265.1]; V1566_12710 [XJE83125.1]
GH4 (3): V1566_03025 [XJE85621.1]; V1566_19920 [XJE84477.1]; V1566_12490 [XJE83085.1]
GH5 (1): V1566_05650 [XJE86105.1]
GH8 (2): V1566_01760 (BcsZ) [XJE87196.1]; V1566_01800 [XJE85406.1]
GH13 (6): V1566_15620 [XJE83671.1]; V1566_03700 [XJE85750.1]; V1566_17250 (AmyA) [XJE87309.1]; V1566_05425 (TreC) [XJE86064.1]; V1566_14335 [XJE83432.1]; V1566_14755 (TreY) [XJE83509.1]
GH18 (1): V1566_12325 [XJE83053.1]
GH18+CBM5+CBM5 (1): V1566_10205 [XJE86954.1]
GH19 (1): V1566_12010 [XJE82994.1]
GH19+CBM73 (1): V1566_10215 [XJE86956.1]
GH20 (1): V1566_05450 [XJE86068.1]
GH23 (6): V1566_16490 (EmtA) [XJE83836.1]; V1566_20055 (MltF) [XJE84504.1]; V1566_06155 (SltY) [XJE86199.1]; V1566_20460 [XJE84575.1]; V1566_10210 (IagB) [XJE86955.1]; V1566_22335 (MltC) [XJE87345.1]
GH23+CBM50+CBM50 (1): V1566_07175 (MltD) [XJE86386.1]
GH24 (2): V1566_01685 (fragment) [XJE85386.1]; V1566_20565 [XJE84594.1]
GH31 (2): V1566_09865 [XJE86886.1]; V1566_03290 (YicI) [XJE85670.1]
GH32 (2): V1566_14850 [XJE83526.1]; V1566_18220 [XJE84155.1]
GH36 (2): V1566_02535 [XJE85530.1]; V1566_23130 [XJE85069.1]
GH37 (2): V1566_16465 [XJE83831.1]; V1566_01665 [XJE85382.1]
GH38 (2): V1566_09375 (MngB) [XJE86798.1]; V1566_05405 [XJE86060.1]
GH43 (1): V1566_06705 [XJE86304.1]
GH43+CBM91 (1): V1566_05525 [XJE86082.1]
GH65 (1): V1566_15585 [XJE83664.1]
GH73 (2): V1566_11605 (FlgJ) [XJE82919.1]; V1566_03705 [XJE85751.1]
GH77 (1): V1566_01350 (MalQ) [XJE85325.1]
GH88 (1): V1566_10985 [XJE87103.1]
GH102 (1): V1566_21680 (MltA) [XJE84803.1]
GH103 (1): V1566_21195 (MltB) [XJE84709.1]
GH127 (1): V1566_03630 [XJE85736.1]
GH154 (1): V1566_10975 [XJE87101.1]
GH186 (2): V1566_14400 [XJE83445.1]; V1566_11450 (MdoG) [XJE82888.1]
GHnc (2): V1566_03055 [XJE85627.1]; V1566_23635 [XJE87383.1]
GT2 (14): V1566_03415 [XJE85694.1]; V1566_17810 [XJE84079.1]; V1566_03445 [XJE85700.1]; V1566_01490 [XJE85351.1]; V1566_17945 (WcaA) [XJE84104.1]; V1566_17925 (WcaE) [XJE84101.1]; V1566_11455 (MdoH) [XJE82889.1]; V1566_01770 (BcsA) [XJE85401.1]; V1566_01565 (ArnC) [XJE87193.1]; V1566_22435 (PgaC) [XJE84937.1]; V1566_03405 [XJE85692.1]; V1566_18610 [XJE84227.1]; V1566_03490 [XJE85709.1]; V1566_17815 [XJE84080.1]
GT4 (5): V1566_03485 [XJE85708.1]; V1566_17900 (WcaI) [XJE84096.1]; V1566_03425 [XJE85696.1]; V1566_17870 (WcaL) [XJE84090.1]; V1566_03420 [XJE85695.1]
GT5 (1): V1566_01390 (GlgA) [XJE87190.1]
GT9 (3): V1566_03455 (RfaC) [XJE85702.1]; V1566_03460 (RfaF) [XJE85703.1]; V1566_03430 (RfaQ) [XJE85697.1]
GT19 (1): V1566_07025 (LpxB) [XJE86364.1]
GT20 (1): V1566_17050 (OtsA) [XJE83944.1]
GT25 (1): V1566_13680 [XJE83307.1]
GT26 (1): V1566_02090 (WecG) [XJE85450.1]
GT28 (1): V1566_06605 (MurG) [XJE86284.1]
GT30 (1): V1566_03410 (WaaA) [XJE85693.1]
GT35 (2): V1566_01355 (MalP) [XJE85326.1]; V1566_01385 (GlgP) [XJE85332.1]
GT51 (4): V1566_01235 (MrcA) [XJE85302.1]; V1566_00365 (MtgA) [XJE85139.1]; V1566_19905 (PbpC) [XJE84474.1]; V1566_06870 (MrcB) [XJE86334.1]
GT56 (1): V1566_02100 [XJE85452.1]
GT83 (1): V1566_01550 (ArnT) [XJE85362.1]
GT85 (1): V1566_15335 [XJE83622.1]
GT119 (2): V1566_06600 (FtsW) [XJE86283.1]; V1566_09025 (MrdB) [XJE86740.1]
GT120 (1): V1566_02095 (WzyE) [XJE85451.1]
GT121 (1): V1566_03440 [XJE85699.1]
GTnc (2): V1566_12040 [XJE83000.1]; V1566_17935 (WcaC) [XJE84102.1]
CE4 (1): V1566_11035 (PuuE) [XJE87261.1]
CE4+GH153 (1): V1566_22430 (PgaB) [XJE84936.1]
CE8 (1): V1566_09555 [XJE86826.1]
CE9 (2): V1566_23105 (NagA) [XJE85064.1]; V1566_09180 (NagA) [XJE86762.1]
CE11 (1): V1566_06635 (LpxC) [XJE86290.1]
CEnc (1): V1566_12495 (ChbG) [XJE83086.1]
CBM34+GH13 (1): V1566_07775 (MalZ) [XJE86498.1]
CBM48+GH13 (4): V1566_14750 (GlgX) [XJE83508.1]; V1566_01405 (GlgB) [XJE85335.1]; V1566_14760 (TreZ) [XJE83510.1]; V1566_01400 (GlgX) [XJE85334.1]
CBM50 (4): V1566_21435 (NlpD) [XJE84756.1]; V1566_16825 (MepM) [XJE83900.1]; V1566_22030 (ActS) [XJE84864.1]; V1566_22605 (LysM) [XJE84971.1]